A KEGG organism pathway
Organism: Roseivirga spongicola (Prokaryotes > Bacteria > Bacteroidota > Roseivirga)
The steps and any description are KEGG's general ones. This genome's genes are matched to them by orthology.

Reactions
* 2-Oxo-3-hydroxy-4-phosphobutanoate <=> O-Phospho-4-hydroxy-L-threonine. O-Phospho-4-hydroxy-L-threonine + 2-Oxoglutarate <=> 2-Oxo-3-hydroxy-4-phosphobutanoate + L-Glutamate (R05085, EC 2.6.1.52). Catalysed by phosphoserine aminotransferase: T7867_12875.
* 3-Amino-2-oxopropyl phosphate => Pyridoxine phosphate. 3-Amino-2-oxopropyl phosphate + 1-Deoxy-D-xylulose 5-phosphate <=> Pyridoxine phosphate + Orthophosphate + 2 H2O (R05838, EC 2.6.99.2). Catalysed by pyridoxine 5-phosphate synthase: T7867_07150.
* Pyridoxine phosphate => Pyridoxal phosphate. Pyridoxine phosphate + Oxygen <=> Hydrogen peroxide + Pyridoxal phosphate (R00278, EC 1.4.3.5). Catalysed by pyridoxamine 5'-phosphate oxidase: pdxH (T7867_15035).
* O-Phospho-4-hydroxy-L-threonine => 4-Hydroxy-L-threonine. O-Phospho-4-hydroxy-L-threonine + H2O <=> 4-Hydroxy-L-threonine + Orthophosphate (R05086, EC 4.2.3.1). Catalysed by threonine synthase: thrC (T7867_16410).
* Pyridoxine <=> Pyridoxal. Pyridoxine + Oxygen <=> Pyridoxal + Hydrogen peroxide (R01711, EC 1.4.3.5). Catalysed by pyridoxamine 5'-phosphate oxidase: pdxH.
* Pyridoxamine phosphate => Pyridoxal phosphate. Pyridoxamine phosphate + H2O + Oxygen <=> Pyridoxal phosphate + Ammonia + Hydrogen peroxide (R00277, EC 1.4.3.5). Catalysed by pyridoxamine 5'-phosphate oxidase: pdxH.
* Pyridoxamine <=> Pyridoxal. Pyridoxamine + H2O + Oxygen <=> Pyridoxal + Ammonia + Hydrogen peroxide (R01710, EC 1.4.3.5). Catalysed by pyridoxamine 5'-phosphate oxidase: pdxH.

This pathway is Vitamin B6 metabolism - Roseivirga spongicola.
KEGG pathway rsr00750
Class: Metabolism > Metabolism of cofactors and vitamins
